Organism: Dinghuibacter silviterrae. Proteins placed by automatic annotation (unreviewed entries).

Sub-pathway: D-xylulose 5-phosphate from L-arabinose (bacterial route)
Step 1 of 3: L-arabinose isomerase (EC 5.3.1.4). Genes: araA (EDB95_5243, A0A4R8DIJ1)
  beta-L-arabinopyranose = L-ribulose [RHEA:14821]

Pathway: L-arabinose degradation via L-ribulose (carbohydrate degradation) in Dinghuibacter silviterrae.
